# Multi-process regulation > UPR (Unfolded Protein Response) signalling > S1P/S2P-bZIP17/28 pathway

Organism: Arabidopsis thaliana
Source: MapMan bin assignment (PLAZA 5.0)

Multi-process regulation > UPR (Unfolded Protein Response) signalling > S1P/S2P-bZIP17/28 pathway > transcription factor protease (S1P) (1):
S1P

Multi-process regulation > UPR (Unfolded Protein Response) signalling > S1P/S2P-bZIP17/28 pathway > transcription factor protease (S2P) (1):
- AT4G20310 (Peptidase M50 family protein)

Multi-process regulation > UPR (Unfolded Protein Response) signalling > S1P/S2P-bZIP17/28 pathway > transcription factor (bZIP17/28) (3):
- BZIP17 (Basic-leucine zipper (bZIP) transcription factor family protein)
- BZIP49 (basic region/leucine zipper motif protein 49)
- BZIP28 (Basic-leucine zipper (bZIP) transcription factor family protein)

Multi-process regulation > UPR (Unfolded Protein Response) signalling > S1P/S2P-bZIP17/28 pathway > regulatory co-chaperone (BAG7) (1):
- BAG7 (BCL-2-associated athanogene 7)

Identifier: 27.11.2
Parent bin: Multi-process regulation > UPR (Unfolded Protein Response) signalling
Child terms with annotated genes: Multi-process regulation > UPR (Unfolded Protein Response) signalling > S1P/S2P-bZIP17/28 pathway > transcription factor protease (S1P) (1); Multi-process regulation > UPR (Unfolded Protein Response) signalling > S1P/S2P-bZIP17/28 pathway > transcription factor protease (S2P) (1); Multi-process regulation > UPR (Unfolded Protein Response) signalling > S1P/S2P-bZIP17/28 pathway > transcription factor (bZIP17/28) (3); Multi-process regulation > UPR (Unfolded Protein Response) signalling > S1P/S2P-bZIP17/28 pathway > regulatory co-chaperone (BAG7) (1)
